Coenzyme A biosynthesis in Legionella donaldsonii

Class: Cofactor biosynthesis. Proteins placed by automatic annotation (unreviewed entries).

Sub-pathway: CoA from (R)-pantothenate
Step 1 of 5: pantothenate kinase (EC 2.7.1.33). Genes: coaX (NCTC13292_01976, A0A378J6Y2)
  (R)-pantothenate + ATP = (R)-4'-phosphopantothenate + ADP + H(+) [RHEA:16373]
Step 3 of 5: phosphopantothenoylcysteine decarboxylase (EC 4.1.1.36); phosphopantothenate--cysteine ligase (CTP) (EC 6.3.2.5). Genes: coaBC (NCTC13292_02533, A0A378J8H5)
  N-[(R)-4-phosphopantothenoyl]-L-cysteine + H(+) = (R)-4'-phosphopantetheine + CO2 [RHEA:16793]
  (R)-4'-phosphopantothenate + L-cysteine + CTP = N-[(R)-4-phosphopantothenoyl]-L-cysteine + CMP + diphosphate + H(+) [RHEA:19397]
Step 4 of 5: pantetheine-phosphate adenylyltransferase (EC 2.7.7.3). Genes: coaD (NCTC13292_02701, A0A378J932)
  (R)-4'-phosphopantetheine + ATP + H(+) = 3'-dephospho-CoA + diphosphate [RHEA:19801]
Step 5 of 5: dephospho-CoA kinase (EC 2.7.1.24). Genes: coaE (NCTC13292_01680, A0A378J5D5)
  3'-dephospho-CoA + ATP = ADP + CoA + H(+) [RHEA:18245]
